External stimuli response > light > red/far red light > transcriptional regulator (PIF)
Lonicera japonica, MapMan bin assignment (PLAZA 5.0)

Identifier: 26.1.1.7
Parent bin: External stimuli response > light > red/far red light

Genes assigned to this bin (1):
- Lj2A1136G51
